Pathway: Glycerolipid metabolism - Mycoplasmopsis bovigenitalium
KEGG pathway mbov00561
Organism: Mycoplasmopsis bovigenitalium (Prokaryotes > Bacteria > Mycoplasmatota > Mycoplasmopsis)
Projected from a reference pathway through KEGG orthologs, so not all of it need apply to this organism.
Class: Metabolism > Lipid metabolism

[Reactions]
1-Acyl-sn-glycerol 3-phosphate => Phosphatidate. Phosphatidate + CoA <=> 1-Acyl-sn-glycerol 3-phosphate + Acyl-CoA (R02241, EC 2.3.1.51). Catalysed by 1-acyl-sn-glycerol-3-phosphate acyltransferase: MBVG596_0797.
Acyl phosphate + sn-Glycerol 3-phosphate => 1-Acyl-sn-glycerol 3-phosphate. Acyl phosphate + sn-Glycerol 3-phosphate <=> 1-Acyl-sn-glycerol 3-phosphate + Orthophosphate (R12241, EC 2.3.1.275). Catalysed by acyl phosphate:glycerol-3-phosphate acyltransferase: MBVG596_0324.
Acyl-[acyl-carrier protein] => Acyl phosphate. Acyl-[acyl-carrier protein] + Orthophosphate <=> Acyl phosphate + Acyl-carrier protein (R12240, EC 2.3.1.274). Catalysed by phosphate acyltransferase: MBVG596_0972.
